Organism: Helianthus annuus
Source: MapMan bin assignment (PLAZA 5.0)

Genes assigned to this bin (1):
- HanXRQChr13g0390871

MapMan bin: Cell cycle organisation > DNA replication > elongation > DNA polymerase delta complex > component POLD2
Identifier: 13.2.3.2.2
Parent bin: Cell cycle organisation > DNA replication > elongation > DNA polymerase delta complex
